Glyoxylate and dicarboxylate metabolism - Corynebacterium coyleae
KEGG pathway ccoy00630
Organism: Corynebacterium coyleae (Prokaryotes > Bacteria > Actinomycetota > Corynebacterium)
The steps and any description are KEGG's general ones. This genome's genes are matched to them by orthology.
Class: Metabolism > Carbohydrate metabolism

[Glyoxylate cycle (module M00012, partly present)]
Step 1: Acetyl-CoA + Oxaloacetate <=> Citrate. Citrate + CoA <=> Acetyl-CoA + H2O + Oxaloacetate (R00351, EC 2.3.3.1, 2.3.3.5). Catalysed by citrate synthase: gltA1 (CCOY_03825); 2-methylcitrate synthase: prpC1 (CCOY_02685).
Step 2: Citrate <=> cis-Aconitate. Citrate <=> cis-Aconitate + H2O (R01325, EC 4.2.1.3). Catalysed by aconitate hydratase: acn (CCOY_06590).
Step 3: cis-Aconitate <=> Isocitrate. Isocitrate <=> cis-Aconitate + H2O (R01900, EC 4.2.1.3). Catalysed by aconitate hydratase: acn.
Step 4: Isocitrate => Glyoxylate. Reaction R00479. No gene is listed for this step.
Step 5: Acetyl-CoA + Glyoxylate => (S)-Malate. Reaction R00472 or R00473 then R10612. No gene is listed for this step.
Step 6: (S)-Malate <=> Oxaloacetate. (S)-Malate + NAD+ <=> Oxaloacetate + NADH + H+ (R00342, EC 1.1.1.37). Catalysed by malate dehydrogenase: mdh (CCOY_09365).

[Further reactions]
  Propanoyl-CoA => (S)-Methylmalonyl-CoA. ATP + Propanoyl-CoA + HCO3- <=> ADP + Orthophosphate + (S)-Methylmalonyl-CoA (R01859, EC 6.4.1.3). Catalysed by acetyl-CoA/propionyl-CoA/long-chain acyl-CoA carboxylase, biotin carboxylase, biotin carboxyl carrier protein: accA1 (CCOY_02570), accA2 (CCOY_02725), accC (CCOY_04220); propionyl-CoA/long-chain acyl-CoA carboxylase carboxyl transferase subunit: accD1 (CCOY_02585), accD2 (CCOY_02760); acyl-CoA carboxylase epsilon subunit: CCOY_02755.
  2-Phosphoglycolate => Glycolate. 2-Phosphoglycolate + H2O <=> Glycolate + Orthophosphate (R01334, EC 3.1.3.18). Catalysed by phosphoglycolate phosphatase: CCOY_08570.
  Hydrogen peroxide => Oxygen. 2 Hydrogen peroxide <=> Oxygen + 2 H2O (R00009, EC 1.11.1.6). Catalysed by catalase: katA (CCOY_00165).
  Glycine => L-Serine. 5,10-Methylenetetrahydrofolate + Glycine + H2O <=> Tetrahydrofolate + L-Serine (R00945, EC 2.1.2.1). Catalysed by glycine hydroxymethyltransferase: glyA1 (CCOY_04540).
  Glycine => Ammonia. Glycine + Tetrahydrofolate + NAD+ <=> 5,10-Methylenetetrahydrofolate + Ammonia + CO2 + NADH + H+ (R01221, EC 1.4.1.27). Catalysed by glycine cleavage system P protein (glycine dehydrogenase): gcvP (CCOY_08410); dihydrolipoyl dehydrogenase: lpd (CCOY_01060); glycine cleavage system T protein (aminomethyltransferase): gcvT (CCOY_08415); glycine cleavage system H protein: gcvH (CCOY_08420).
  2-Oxoglutarate + Glyoxylate => 2-Hydroxy-3-oxoadipate. 2-Hydroxy-3-oxoadipate + CO2 <=> 2-Oxoglutarate + Glyoxylate (R00474, EC 2.2.1.5). Catalysed by multifunctional 2-oxoglutarate metabolism enzyme: odhA (CCOY_05045).
  L-Glutamate => L-Glutamine. ATP + L-Glutamate + Ammonia <=> ADP + Orthophosphate + L-Glutamine (R00253, EC 6.3.1.2). Catalysed by glutamine synthetase: glnA1 (CCOY_00790), glnA2 (CCOY_08445), glnA3 (CCOY_08500).
  D-Glycerate => 2-Phospho-D-glycerate. D-Glycerate + ATP <=> 2-Phospho-D-glycerate + ADP (R08572, EC 2.7.1.165). Catalysed by glycerate 2-kinase: glxK (CCOY_07945).

[Modules complete in this genome]
  Glycine cleavage system (M00621)
